MapMan bin: DNA damage response > DNA-protein crosslink (DPC) repair > protein component peptidase (WSS1a)
Species: Secale cereale
Database: MapMan bin assignment (PLAZA 5.0)
Identifier: 14.10.2
Parent bin: DNA damage response > DNA-protein crosslink (DPC) repair

Genes assigned to this bin (2):
- GWHGASIY021314
- GWHGASIY021317
